MapMan bin: Amino acid metabolism > degradation > branched-chain amino acid > branched-chain alpha-keto acid dehydrogenase complex > dihydrolipoamide dehydrogenase component E3
Species: Vanilla planifolia
Database: MapMan bin assignment (PLAZA 5.0)
Identifier: 4.2.7.2.3
Parent bin: Amino acid metabolism > degradation > branched-chain amino acid > branched-chain alpha-keto acid dehydrogenase complex

Genes assigned to this bin (2):
- HPP92_018273
- HPP92_015251
